Organism: Cucumis sativus L.
Source: MapMan bin assignment (PLAZA 5.0)

Genes assigned to this bin (1):
- CsaV3_1G006540

MapMan bin: Vesicle trafficking > exocytic trafficking > exocytosis regulation > Exocyst-associated SCD complex > component SCD1
Identifier: 22.5.2.1.1
Parent bin: Vesicle trafficking > exocytic trafficking > exocytosis regulation > Exocyst-associated SCD complex
